# Ribosome biogenesis in eukaryotes - Pseudomonas silvicola
KEGG pathway psiv03008
Organism: Pseudomonas silvicola (Prokaryotes > Bacteria > other Gammaproteobacteria > Pseudomonas)
Derived from the reference map by orthology, which does not show that the pathway is active here.
Only part of this genome's gene assignments is listed here.
Class: Genetic Information Processing > Translation

Genes
  rnc (LZ023_10525): ribonuclease III [K03685; EC 3.1.26.3]
  orn (LZ023_01480): oligoribonuclease [K13288; EC 3.1.-.-]
